L-threonine biosynthesis in Ferroacidibacillus organovorans

Class: Amino-acid biosynthesis. Proteins placed by automatic annotation (unreviewed entries).

Sub-pathway: L-threonine from L-aspartate
Step 1 of 5: aspartate kinase (EC 2.7.2.4). Genes: ATW55_07125 (A0A101XSX9), ATW55_12250 (A0A101XT90), B2M26_12795 (A0A1V4ER00), B2M26_11280 (A0A1V4ERV8)
  L-aspartate + ATP = 4-phospho-L-aspartate + ADP [RHEA:23776]
Step 2 of 5: aspartate-semialdehyde dehydrogenase (EC 1.2.1.11). Genes: asd (ATW55_07120, A0A117SYI5), asd (B2M26_11285, A0A1V4ERY4)
  L-aspartate 4-semialdehyde + phosphate + NADP(+) = 4-phospho-L-aspartate + NADPH + H(+) [RHEA:24284]
Step 3 of 5: homoserine dehydrogenase (EC 1.1.1.3). Genes: ATW55_04830 (A0A101XP32), ATW55_07565 (A0A101XSE7), B2M26_09395 (A0A1V4ESA6), B2M26_05610 (A0A1V4ETW7)
  L-homoserine + NADP(+) = L-aspartate 4-semialdehyde + NADPH + H(+) [RHEA:15761]
Step 4 of 5: homoserine kinase (EC 2.7.1.39). Genes: ATW55_04820 (A0A101XPC7), thrB (B2M26_09405, A0A1V4ESK1)
  L-homoserine + ATP = O-phospho-L-homoserine + ADP + H(+) [RHEA:13985]
Step 5 of 5: threonine synthase (EC 4.2.3.1). Genes: ATW55_04825 (A0A101XP43), B2M26_09400 (A0A162TM18)
  O-phospho-L-homoserine + H2O = L-threonine + phosphate [RHEA:10840]
